# O-Antigen nucleotide sugar biosynthesis - Magnetococcus marinus
KEGG pathway mgm00541
Organism: Magnetococcus marinus (Prokaryotes > Bacteria > other Pseudomonadota > Magnetococcus)
Derived from the reference map by orthology, which does not show that the pathway is active here.
Class: Metabolism > Glycan biosynthesis and metabolism

[ADP-LDmanHep biosynthesis, sedoheptulose-7P => ADP-LDmanHep (module M00064, complete in this genome)]
1. Sedoheptulose 7-phosphate <=> D-glycero-beta-D-manno-Heptose 7-phosphate (R05645, EC 5.3.1.28). Catalysed by D-sedoheptulose 7-phosphate isomerase: Mmc1_2299, Mmc1_2311.
2. D-glycero-beta-D-manno-Heptose 7-phosphate => D-glycero-beta-D-manno-Heptose 1,7-bisphosphate. ATP + D-glycero-beta-D-manno-Heptose 7-phosphate <=> ADP + D-glycero-beta-D-manno-Heptose 1,7-bisphosphate (R05646, EC 2.7.1.167). Catalysed by D-beta-D-heptose 7-phosphate kinase / D-beta-D-heptose 1-phosphate adenosyltransferase: Mmc1_1554.
3. D-glycero-beta-D-manno-Heptose 1,7-bisphosphate => D-glycero-beta-D-manno-Heptose 1-phosphate. D-glycero-beta-D-manno-Heptose 1,7-bisphosphate + H2O <=> D-glycero-beta-D-manno-Heptose 1-phosphate + Orthophosphate (R05647, EC 3.1.3.82). Catalysed by D-glycero-D-manno-heptose 1,7-bisphosphate phosphatase: Mmc1_1555.
4. D-glycero-beta-D-manno-Heptose 1-phosphate => ADP-D-glycero-beta-D-manno-heptose. ATP + D-glycero-beta-D-manno-Heptose 1-phosphate <=> Diphosphate + ADP-D-glycero-beta-D-manno-heptose (R05644, EC 2.7.7.70). Catalysed by D-beta-D-heptose 7-phosphate kinase / D-beta-D-heptose 1-phosphate adenosyltransferase: Mmc1_1554.
5. ADP-D-glycero-beta-D-manno-heptose <=> ADP-L-glycero-beta-D-manno-heptose (R05176, EC 5.1.3.20). Catalysed by ADP-L-glycero-D-manno-heptose 6-epimerase: Mmc1_1553.

[CMP-KDO biosynthesis, ribulose-5P => CMP-KDO (module M00063, complete in this genome)]
1. D-Ribulose 5-phosphate <=> D-Arabinose 5-phosphate. D-Arabinose 5-phosphate <=> D-Ribulose 5-phosphate (R01530, EC 5.3.1.13). Catalysed by arabinose-5-phosphate isomerase: Mmc1_3339.
2. D-Arabinose 5-phosphate => 3-Deoxy-D-manno-octulosonate 8-phosphate. 3-Deoxy-D-manno-octulosonate 8-phosphate + Orthophosphate <=> Phosphoenolpyruvate + D-Arabinose 5-phosphate + H2O (R03254, EC 2.5.1.55). Catalysed by 2-dehydro-3-deoxyphosphooctonate aldolase (KDO 8-P synthase): Mmc1_1558.
3. 3-Deoxy-D-manno-octulosonate 8-phosphate => 3-Deoxy-D-manno-octulosonate. 3-Deoxy-D-manno-octulosonate 8-phosphate + H2O <=> 3-Deoxy-D-manno-octulosonate + Orthophosphate (R03350, EC 3.1.3.45). Catalysed by 3-deoxy-D-manno-octulosonate 8-phosphate phosphatase (KDO 8-P phosphatase): Mmc1_3338.
4. 3-Deoxy-D-manno-octulosonate => CMP-3-deoxy-D-manno-octulosonate. CTP + 3-Deoxy-D-manno-octulosonate <=> Diphosphate + CMP-3-deoxy-D-manno-octulosonate (R03351, EC 2.7.7.38). Catalysed by 3-deoxy-manno-octulosonate cytidylyltransferase (CMP-KDO synthetase): Mmc1_2117.

[dTDP-L-Rha biosynthesis, Glc-1P => dTDP-L-Rha (module M00793, complete in this genome)]
1. D-Glucose 1-phosphate => dTDP-glucose. dTTP + D-Glucose 1-phosphate <=> Diphosphate + dTDP-glucose (R02328, EC 2.7.7.24). Catalysed by glucose-1-phosphate thymidylyltransferase: Mmc1_1406.
2. dTDP-glucose => dTDP-4-oxo-6-deoxy-D-glucose. dTDP-glucose <=> dTDP-4-oxo-6-deoxy-D-glucose + H2O (R06513, EC 4.2.1.46). Catalysed by dTDP-glucose 4,6-dehydratase: Mmc1_1405.
3. dTDP-4-oxo-6-deoxy-D-glucose <=> dTDP-4-dehydro-beta-L-rhamnose (R06514, EC 5.1.3.13). Catalysed by dTDP-4-dehydrorhamnose 3,5-epimerase: Mmc1_2443, Mmc1_3490.
4. dTDP-4-dehydro-beta-L-rhamnose => dTDP-L-rhamnose. dTDP-L-rhamnose + NADP+ <=> dTDP-4-dehydro-beta-L-rhamnose + NADPH + H+ (R02777, EC 1.1.1.133). Catalysed by dTDP-4-dehydrorhamnose reductase: Mmc1_1055, Mmc1_2124.

[GDP-D-Rha4N biosynthesis, Fru-6P => GDP-D-Rha4N (module M01006, complete in this genome)]
1. D-Fructose 6-phosphate => D-Mannose 6-phosphate. D-Mannose 6-phosphate <=> D-Fructose 6-phosphate (R00772, EC 5.3.1.8). Catalysed by mannose-1-phosphate guanylyltransferase / mannose-6-phosphate isomerase: Mmc1_0913.
2. D-Mannose 6-phosphate <=> D-Mannose 1-phosphate (R01818, EC 5.4.2.8). Catalysed by phosphomannomutase / phosphoglucomutase: Mmc1_0332.
3. D-Mannose 1-phosphate <=> GDP-mannose. GTP + D-Mannose 1-phosphate <=> Diphosphate + GDP-mannose (R00885, EC 2.7.7.13). Catalysed by mannose-1-phosphate guanylyltransferase: Mmc1_0612; mannose-1-phosphate guanylyltransferase / mannose-6-phosphate isomerase: Mmc1_0913.
4. GDP-mannose => GDP-4-dehydro-6-deoxy-D-mannose. GDP-mannose <=> GDP-4-dehydro-6-deoxy-D-mannose + H2O (R00888, EC 4.2.1.47). Catalysed by GDPmannose 4,6-dehydratase: Mmc1_1429, Mmc1_2435.
5. GDP-4-dehydro-6-deoxy-D-mannose => GDP-4-amino-4,6-dideoxy-alpha-D-mannose. GDP-4-amino-4,6-dideoxy-alpha-D-mannose + 2-Oxoglutarate <=> GDP-4-dehydro-6-deoxy-D-mannose + L-Glutamate (R10460, EC 2.6.1.102). Catalysed by perosamine synthetase: Mmc1_0563.

[GDP-DDmanHep biosynthesis, sedoheptulose-7P => GDP-DDmanHep (module M01028, partly present)]
1. Sedoheptulose 7-phosphate <=> D-glycero-alpha-D-manno-Heptose 7-phosphate (R09769, EC 5.3.1.28). Catalysed by D-sedoheptulose 7-phosphate isomerase: Mmc1_2299, Mmc1_2311.
2. D-glycero-alpha-D-manno-Heptose 7-phosphate => D-glycero-alpha-D-manno-Heptose 1,7-bisphosphate. D-glycero-alpha-D-manno-Heptose 7-phosphate + ATP <=> D-glycero-alpha-D-manno-Heptose 1,7-bisphosphate + ADP (R09770, EC 2.7.1.168). Catalysed by D-glycero-alpha-D-manno-heptose-7-phosphate kinase: Mmc1_0617.
3. D-glycero-alpha-D-manno-Heptose 1,7-bisphosphate => D-glycero-alpha-D-manno-Heptose 1-phosphate. D-glycero-alpha-D-manno-Heptose 1,7-bisphosphate + H2O <=> D-glycero-alpha-D-manno-Heptose 1-phosphate + Orthophosphate (R09771, EC 3.1.3.83). Catalysed by D-glycero-D-manno-heptose 1,7-bisphosphate phosphatase: Mmc1_1555.
4. D-glycero-alpha-D-manno-Heptose 1-phosphate => GDP-D-glycero-alpha-D-manno-heptose. Reaction R09772. No gene is listed for this step.

[UDP-ManNAc3NAcA biosynthesis, UDP-GlcNAc => UDP-ManNAc3NAcA (module M01035, partly present)]
1. UDP-N-acetyl-alpha-D-glucosamine => UDP-N-acetyl-2-amino-2-deoxy-D-glucuronate. UDP-N-acetyl-alpha-D-glucosamine + 2 NAD+ + H2O <=> UDP-N-acetyl-2-amino-2-deoxy-D-glucuronate + 2 NADH + 2 H+ (R00421, EC 1.1.1.136). Catalysed by UDP-N-acetyl-D-glucosamine/UDP-N-acetyl-D-galactosamine dehydrogenase: Mmc1_1493.
2. UDP-N-acetyl-2-amino-2-deoxy-D-glucuronate => UDP-2-acetamido-2-deoxy-alpha-D-ribo-hex-3-uluronate. UDP-N-acetyl-2-amino-2-deoxy-D-glucuronate + NAD+ <=> UDP-2-acetamido-2-deoxy-alpha-D-ribo-hex-3-uluronate + NADH + H+ (R10140, EC 1.1.1.335). Catalysed by UDP-N-acetyl-2-amino-2-deoxyglucuronate dehydrogenase: Mmc1_2424.
3. UDP-2-acetamido-2-deoxy-alpha-D-ribo-hex-3-uluronate => UDP-2-acetamido-3-amino-2,3-dideoxy-alpha-D-glucuronate. UDP-2-acetamido-2-deoxy-alpha-D-ribo-hex-3-uluronate + L-Glutamate <=> UDP-2-acetamido-3-amino-2,3-dideoxy-alpha-D-glucuronate + 2-Oxoglutarate (R10141, EC 2.6.1.98). Catalysed by UDP-2-acetamido-2-deoxy-ribo-hexuluronate aminotransferase: Mmc1_3738.
4. UDP-2-acetamido-3-amino-2,3-dideoxy-alpha-D-glucuronate => UDP-2,3-diacetamido-2,3-dideoxy-alpha-D-glucuronate. Reaction R10100. No gene is listed for this step.
5. UDP-2,3-diacetamido-2,3-dideoxy-alpha-D-glucuronate => UDP-2,3-diacetamido-2,3-dideoxy-alpha-D-mannuronate. Reaction R09600. No gene is listed for this step.

[CMP-Leg5Ac7Ac biosynthesis, UDP-BacNAc4NAc => CMP-Leg5Ac7Ac (module M01011, partly present)]
1. UDP-N,N'-diacetylbacillosamine => 2,4-Diacetamido-2,4,6-trideoxy-D-mannopyranose. Reaction R10187. No gene is listed for this step.
2. 2,4-Diacetamido-2,4,6-trideoxy-D-mannopyranose => N,N'-Diacetyllegionaminate. 2,4-Diacetamido-2,4,6-trideoxy-D-mannopyranose + Phosphoenolpyruvate + H2O <=> N,N'-Diacetyllegionaminate + Orthophosphate (R10304, EC 2.5.1.101). Catalysed by N,N'-diacetyllegionaminate synthase: Mmc1_0562.
3. N,N'-Diacetyllegionaminate => CMP-N,N'-diacetyllegionaminate. CTP + N,N'-Diacetyllegionaminate <=> CMP-N,N'-diacetyllegionaminate + Diphosphate (R10182, EC 2.7.7.82). Catalysed by CMP-N,N'-diacetyllegionaminic acid synthase: Mmc1_0559.

[Further reactions]
* UDP-N-acetyl-alpha-D-glucosamine => UDP-2-acetamido-2,6-dideoxy-beta-L-arabino-hexos-4-ulose. UDP-N-acetyl-alpha-D-glucosamine <=> UDP-2-acetamido-2,6-dideoxy-beta-L-arabino-hexos-4-ulose + H2O (R09697, EC 4.2.1.115). Catalysed by UDP-N-acetylglucosamine 4,6-dehydratase: Mmc1_2409.
* UDP-glucose => UDP-glucuronate. UDP-glucose + H2O + 2 NAD+ <=> UDP-glucuronate + 2 NADH + 2 H+ (R00286, EC 1.1.1.22). Catalysed by UDPglucose 6-dehydrogenase: Mmc1_0333.
* Pseudaminic acid => CMP-pseudaminic acid. Pseudaminic acid + CTP <=> CMP-pseudaminic acid + Diphosphate (R09843, EC 2.7.7.81). Catalysed by pseudaminic acid cytidylyltransferase: Mmc1_2414.
* CDP-4-dehydro-6-deoxy-D-glucose => CDP-4-dehydro-3,6-dideoxy-D-glucose. CDP-4-dehydro-3,6-dideoxy-D-glucose + NAD+ + H2O <=> CDP-4-dehydro-6-deoxy-D-glucose + NADH + H+ (R03391, EC 1.17.1.1). Catalysed by CDP-4-dehydro-6-deoxyglucose reductase, E1: Mmc1_2449.
* CDP-4-dehydro-6-deoxy-D-glucose => CDP-4-dehydro-3,6-dideoxy-D-glucose. CDP-4-dehydro-3,6-dideoxy-D-glucose + NADP+ + H2O <=> CDP-4-dehydro-6-deoxy-D-glucose + NADPH + H+ (R03392, EC 1.17.1.1). Catalysed by CDP-4-dehydro-6-deoxyglucose reductase, E1: Mmc1_2449.
* CDP-3,6-dideoxy-D-glucose <=> CDP-3,6-dideoxy-D-mannose (R04266, EC 5.1.3.10). Catalysed by CDP-paratose 2-epimerase: Mmc1_2871, Mmc1_2872.
* UDP-N-acetyl-D-galactosamine => UDP-N-acetyl-D-galactosaminuronic acid. UDP-N-acetyl-D-galactosamine + 2 NAD+ + H2O <=> UDP-N-acetyl-D-galactosaminuronic acid + 2 NADH + 2 H+ (R06894, EC 1.1.1.-). Catalysed by UDP-N-acetyl-D-glucosamine/UDP-N-acetyl-D-galactosamine dehydrogenase: Mmc1_1493.
* GDP-4-dehydro-6-deoxy-D-mannose => GDP-4-dehydro-3,6-dideoxy-alpha-D-mannose. GDP-4-dehydro-6-deoxy-D-mannose + L-Glutamate <=> GDP-4-dehydro-3,6-dideoxy-alpha-D-mannose + 2-Oxoglutarate + Ammonia (R11409, EC 4.2.1.168). Catalysed by GDP-4-dehydro-6-deoxy-alpha-D-mannose 3-dehydratase: Mmc1_0616.
* GDP-4-dehydro-6-deoxy-D-mannose => GDP-L-fucose. GDP-L-fucose + NADP+ <=> GDP-4-dehydro-6-deoxy-D-mannose + NADPH + H+ (R05692, EC 1.1.1.271). Catalysed by GDP-L-fucose synthase: Mmc1_3315.
* UDP-N-acetyl-alpha-D-glucosamine <=> UDP-N-acetyl-D-mannosamine (R00420, EC 5.1.3.14). Catalysed by UDP-N-acetylglucosamine 2-epimerase (non-hydrolysing): Mmc1_0561, Mmc1_0587.
* D-Glucose 1-phosphate <=> UDP-glucose. UTP + D-Glucose 1-phosphate <=> Diphosphate + UDP-glucose (R00289, EC 2.7.7.9). Catalysed by UTP--glucose-1-phosphate uridylyltransferase: Mmc1_0335.
* N-Acetyl-alpha-D-glucosamine 1-phosphate => UDP-N-acetyl-alpha-D-glucosamine. UTP + N-Acetyl-alpha-D-glucosamine 1-phosphate <=> Diphosphate + UDP-N-acetyl-alpha-D-glucosamine (R00416, EC 2.7.7.23). Catalysed by bifunctional UDP-N-acetylglucosamine pyrophosphorylase / glucosamine-1-phosphate N-acetyltransferase: Mmc1_3456.

[Modules complete in this genome]
* CMP-KDO biosynthesis, ribulose-5P => CMP-KDO (M00063)
* ADP-LDmanHep biosynthesis, sedoheptulose-7P => ADP-LDmanHep (M00064)
* dTDP-L-Rha biosynthesis, Glc-1P => dTDP-L-Rha (M00793)
* GDP-L-Fuc biosynthesis, GDP-Man => GDP-L-Fuc (M01016)
* GDP-D-Rha4N biosynthesis, Fru-6P => GDP-D-Rha4N (M01006)
